Lipoprotein biosynthesis (signal peptide cleavage) in Thalassobacillus cyri

Class: Protein modification. Proteins placed by automatic annotation (unreviewed entries).

Other members. Genes: lspA (SAMN05421743_12356, A0A1H4H789)
